# Nucleotide excision repair - Marinobacter shengliensis
KEGG pathway mshe03420
Organism: Marinobacter shengliensis (Prokaryotes > Bacteria > other Gammaproteobacteria > Marinobacter)
Genes are placed on KEGG's reference pathway by orthology. The organism may not use every step.
Class: Genetic Information Processing > Replication and repair

## Genes
- mfd (MAALD49_14940): transcription-repair-coupling factor [K03723; EC 5.6.2.4]
- uvrA (MAALD49_07230): UvrABC system protein A [K03701]
- uvrB (MAALD49_23040): UvrABC system protein B [K03702]
- uvrC (MAALD49_21460): UvrABC system protein C [K03703]
- uvrD (MAALD49_36280): DNA helicase [K03657; EC 5.6.2.4]
- MAALD49_36380: DNA helicase [K03657; EC 5.6.2.4]
- polA (MAALD49_06030): DNA polymerase I [K02335; EC 2.7.7.7]
- ligA (MAALD49_21700): DNA ligase [K01972; EC 6.5.1.2]
- MAALD49_00180: hypothetical protein [K10844; EC 5.6.2.3]
